Dimethylallyl diphosphate biosynthesis in Stagnimonas aquatica

Class: Isoprenoid biosynthesis. Proteins placed by automatic annotation (unreviewed entries).

Sub-pathway: dimethylallyl diphosphate from (2E)-4-hydroxy-3-methylbutenyl diphosphate
Step 1 of 1: 4-hydroxy-3-methylbut-2-enyl diphosphate reductase (EC 1.17.7.4). Genes: ispH (ED208_09920, A0A3N0V9R6)
  isopentenyl diphosphate + 2 oxidized [2Fe-2S]-[ferredoxin] + H2O = (2E)-4-hydroxy-3-methylbut-2-enyl diphosphate + 2 reduced [2Fe-2S]-[ferredoxin] + 2 H(+) [RHEA:24488]
  dimethylallyl diphosphate + 2 oxidized [2Fe-2S]-[ferredoxin] + H2O = (2E)-4-hydroxy-3-methylbut-2-enyl diphosphate + 2 reduced [2Fe-2S]-[ferredoxin] + 2 H(+) [RHEA:24825]
